Organism: Homo sapiens

Predicted complexes listed under this subunit:
- ZNF286A, [this subunit] [hu.MAP3]
- DNAJB3P, ZNF286A, [this subunit] [hu.MAP3]

Subunit: DNPEP